FAD biosynthesis in Devosia soli

Class: Cofactor biosynthesis. Proteins placed by automatic annotation (unreviewed entries).

Sub-pathway: FAD from FMN
Step 1 of 1: FAD synthase (EC 2.7.7.2); riboflavin kinase (EC 2.7.1.26). Genes: VW35_17785 (A0A0F5L346)
  FMN + ATP + H(+) = FAD + diphosphate [RHEA:17237]
  riboflavin + ATP = FMN + ADP + H(+) [RHEA:14357]
